Tetrahydrofolate interconversion in Trueperella bialowiezensis

Class: One-carbon metabolism. Proteins placed by automatic annotation (unreviewed entries).

Member: glycine hydroxymethyltransferase (EC 2.1.2.1). Genes: glyA1 (NCTC13354_01649, A0A448PG90)
  (6R)-5,10-methylene-5,6,7,8-tetrahydrofolate + glycine + H2O = (6S)-5,6,7,8-tetrahydrofolate + L-serine [RHEA:15481]
Member: methylenetetrahydrofolate reductase (NADH) (EC 1.5.1.54); methylenetetrahydrofolate reductase [NAD(P)H] (EC 1.5.1.20). Genes: metF (NCTC13354_01505, A0A3S4X6L9)
  (6S)-5-methyl-5,6,7,8-tetrahydrofolate + NAD(+) = (6R)-5,10-methylene-5,6,7,8-tetrahydrofolate + NADH + H(+) [RHEA:19821]
Member: formate--tetrahydrofolate ligase (EC 6.3.4.3). Genes: fhs (NCTC13354_01805, A0A3S4V040)
  (6S)-5,6,7,8-tetrahydrofolate + formate + ATP = (6R)-10-formyltetrahydrofolate + ADP + phosphate [RHEA:20221]
Member: methenyltetrahydrofolate cyclohydrolase (EC 3.5.4.9); methylenetetrahydrofolate dehydrogenase (NADP(+)) (EC 1.5.1.5). Genes: folD (NCTC13354_01650, A0A448PGA9)
  (6R)-5,10-methenyltetrahydrofolate + H2O = (6R)-10-formyltetrahydrofolate + H(+) [RHEA:23700]
  (6R)-5,10-methylene-5,6,7,8-tetrahydrofolate + NADP(+) = (6R)-5,10-methenyltetrahydrofolate + NADPH [RHEA:22812]
